Pyridoxine 5'-phosphate biosynthesis in Marinobacter persicus

Class: Cofactor biosynthesis. Proteins placed by automatic annotation (unreviewed entries).

Sub-pathway: pyridoxine 5'-phosphate from D-erythrose 4-phosphate
Step 2 of 5: 4-phosphoerythronate dehydrogenase (EC 1.1.1.290). Genes: pdxB (SAMN05216429_10557, A0A1I3TLV2)
  4-phospho-D-erythronate + NAD(+) = (R)-3-hydroxy-2-oxo-4-phosphooxybutanoate + NADH + H(+) [RHEA:18829]
Step 3 of 5: phosphoserine transaminase (EC 2.6.1.52). Genes: serC (SAMN05216429_11026, A0A1I3WPL4)
  4-(phosphooxy)-L-threonine + 2-oxoglutarate = (R)-3-hydroxy-2-oxo-4-phosphooxybutanoate + L-glutamate [RHEA:16573]
  O-phospho-L-serine + 2-oxoglutarate = 3-phosphooxypyruvate + L-glutamate [RHEA:14329]
Step 4 of 5: 4-hydroxythreonine-4-phosphate dehydrogenase (EC 1.1.1.262). Genes: pdxA (SAMN05216429_102131, A0A1I3QSQ1)
  4-(phosphooxy)-L-threonine + NAD(+) = 3-amino-2-oxopropyl phosphate + CO2 + NADH [RHEA:32275]
Step 5 of 5: pyridoxine 5'-phosphate synthase (EC 2.6.99.2). Genes: pdxJ (SAMN05216429_10643, A0A1I3U9P1)
  3-amino-2-oxopropyl phosphate + 1-deoxy-D-xylulose 5-phosphate = pyridoxine 5'-phosphate + phosphate + 2 H2O + H(+) [RHEA:15265]
